# Streptomycin biosynthesis - Prodigiosinella aquatilis
KEGG pathway prod00521
Organism: Prodigiosinella aquatilis (Prokaryotes > Bacteria > Enterobacteria > Prodigiosinella)
Genes are placed on KEGG's reference pathway by orthology. The organism may not use every step.
Class: Metabolism > Biosynthesis of other secondary metabolites

dTDP-L-Rha biosynthesis, Glc-1P => dTDP-L-Rha (module M00793, complete in this genome)
1) D-Glucose 1-phosphate => dTDP-glucose. dTTP + D-Glucose 1-phosphate <=> Diphosphate + dTDP-glucose (R02328, EC 2.7.7.24). Catalysed by glucose-1-phosphate thymidylyltransferase: rfbA (PCO85_03815).
2) dTDP-glucose => dTDP-4-oxo-6-deoxy-D-glucose. dTDP-glucose <=> dTDP-4-oxo-6-deoxy-D-glucose + H2O (R06513, EC 4.2.1.46). Catalysed by dTDP-glucose 4,6-dehydratase: rfbB (PCO85_03810).
3) dTDP-4-oxo-6-deoxy-D-glucose <=> dTDP-4-dehydro-beta-L-rhamnose (R06514, EC 5.1.3.13). Catalysed by dTDP-4-dehydrorhamnose 3,5-epimerase: rfbC (PCO85_03825).
4) dTDP-4-dehydro-beta-L-rhamnose => dTDP-L-rhamnose. dTDP-L-rhamnose + NADP+ <=> dTDP-4-dehydro-beta-L-rhamnose + NADPH + H+ (R02777, EC 1.1.1.133). Catalysed by dTDP-4-dehydrorhamnose reductase: rfbD (PCO85_03820).

Further reactions
- D-Glucose 1-phosphate <=> D-Glucose 6-phosphate (R08639, EC 5.4.2.2). Catalysed by phosphoglucomutase: pgm (PCO85_07250).
- 1D-myo-Inositol 3-phosphate => myo-Inositol. 1D-myo-Inositol 3-phosphate + H2O <=> myo-Inositol + Orthophosphate (R01187, EC 3.1.3.25). Catalysed by myo-inositol-1(or 4)-monophosphatase: PCO85_11175, PCO85_16060, suhB (PCO85_16550).
- myo-Inositol => 2,4,6/3,5-Pentahydroxycyclohexanone. myo-Inositol + NAD+ <=> 2,4,6/3,5-Pentahydroxycyclohexanone + NADH + H+ (R01183, EC 1.1.1.18). Catalysed by myo-inositol 2-dehydrogenase / D-chiro-inositol 1-dehydrogenase: iolG (PCO85_04150).
- D-Glucose => D-Glucose 6-phosphate. ATP + D-Glucose <=> ADP + D-Glucose 6-phosphate (R00299, EC 2.7.1.2). Catalysed by glucokinase: glk (PCO85_00660).

Modules complete in this genome
- dTDP-L-Rha biosynthesis, Glc-1P => dTDP-L-Rha (M00793)
